# Luteibacter aegosomaticola 335

Carbohydrate-active enzymes of this genome, by CAZy family (locus or protein name [GenBank protein]).
Taxonomy ID: 2911538
Lineage: cellular organisms; Bacteria; Pseudomonadati; Pseudomonadota; Gammaproteobacteria; Lysobacterales; Rhodanobacteraceae; Luteibacter
Glycoside Hydrolases (GH) in 75 proteins; GlycosylTransferases (GT) in 52 proteins; Carbohydrate Esterases (CE) in 4 proteins; Carbohydrate-Binding Modules (CBM) in 17 proteins

GH2 (3): L2Y96_05330 [UPG91200.1]; L2Y96_08255 [UPG91744.1]; L2Y96_03010 [UPG90760.1]
GH2+CBM32+CBM32+CBM32+GH64 (1): L2Y96_06235 [UPG91368.1]
GH3 (5): L2Y96_22250 [UPG90066.1]; L2Y96_00670 [UPG90316.1]; L2Y96_10615 [UPG92338.1]; L2Y96_09340 (NagZ) [UPG91950.1]; L2Y96_07155 [UPG92317.1]
GH4 (1): L2Y96_11395 [UPG88027.1]
GH5 (1): L2Y96_05240 [UPG91184.1]
GH13 (2): L2Y96_08845 (TreY) [UPG91856.1]; L2Y96_08820 (TreS) [UPG91852.1]
GH15 (2): L2Y96_15605 [UPG88824.1]; L2Y96_05260 [UPG91188.1]
GH17 (1): L2Y96_20400 [UPG89722.1]
GH17+GT2 (1): L2Y96_16490 [UPG88985.1]
GH18 (1): L2Y96_07140 [UPG91537.1]
GH19 (5): L2Y96_18075 [UPG89287.1]; L2Y96_10715 [UPG92210.1]; L2Y96_07365 [UPG91581.1]; L2Y96_07280 [UPG91564.1]; L2Y96_07375 [UPG91583.1]
GH20 (3): L2Y96_22260 [UPG90068.1]; L2Y96_03025 [UPG90763.1]; L2Y96_07160 [UPG91540.1]
GH23 (3): L2Y96_16200 [UPG88930.1]; L2Y96_06750 [UPG91467.1]; L2Y96_20405 [UPG89723.1]
GH23+CBM50 (2): L2Y96_14540 [UPG88633.1]; L2Y96_08575 [UPG91803.1]
GH27 (1): L2Y96_13790 [UPG88490.1]
GH27+CBM35+CBM35 (1): L2Y96_07760 [UPG91651.1]
GH29 (3): L2Y96_22110 [UPG90038.1]; L2Y96_07145 [UPG91538.1]; L2Y96_07135 [UPG91536.1]
GH30 (1): L2Y96_01075 [UPG90390.1]
GH31 (1): L2Y96_18770 [UPG89414.1]
GH35 (3): L2Y96_13905 [UPG88513.1]; L2Y96_07150 [UPG91539.1]; L2Y96_11410 [UPG88030.1]
GH36 (2): L2Y96_08130 [UPG91719.1]; L2Y96_07755 [UPG91650.1]
GH43 (2): L2Y96_00470 [UPG90278.1]; L2Y96_05255 [UPG91187.1]
GH43+CBM32 (1): L2Y96_00630 [UPG90308.1]
GH50 (1): L2Y96_19385 [UPG89537.1]
GH73 (2): L2Y96_07385 [UPG91585.1]; L2Y96_16695 (FlgJ) [UPG89023.1]
GH77 (1): L2Y96_08840 (MalQ) [UPG91855.1]
GH78 (1): L2Y96_07005 [UPG91510.1]
GH92 (4): L2Y96_05340 [UPG91201.1]; L2Y96_18460 [UPG92385.1]; L2Y96_08260 [UPG91745.1]; L2Y96_08280 [UPG91749.1]
GH92+CBMnc (1): L2Y96_13335 [UPG92347.1]
GH93 (1): L2Y96_05250 [UPG91186.1]
GH95 (1): L2Y96_13800 [UPG88492.1]
GH97 (1): L2Y96_04425 [UPG91032.1]
GH103 (1): L2Y96_19465 (MltB) [UPG89551.1]
GH108 (1): L2Y96_13095 [UPG88356.1]
GH125 (1): L2Y96_05335 [UPG92302.1]
GH136 (1): L2Y96_11720 [UPG88088.1]
GH144 (1): L2Y96_22610 [UPG90137.1]
GHnc (1): L2Y96_14340 (MltG) [UPG88596.1]
GHnc+GH13 (1): L2Y96_08815 [UPG91851.1]
GT1 (1): L2Y96_03820 [UPG90915.1]
GT2 (19): L2Y96_09870 [UPG92047.1]; L2Y96_17700 [UPG89213.1]; L2Y96_06590 [UPG91435.1]; L2Y96_09550 (PgaC) [UPG91985.1]; L2Y96_19750 [UPG89598.1]; L2Y96_03965 [UPG90942.1]; L2Y96_06595 [UPG91436.1]; L2Y96_15685 [UPG88840.1]; L2Y96_04990 [UPG91137.1]; L2Y96_22515 [UPG90118.1]; L2Y96_10040 [UPG92081.1]; L2Y96_04890 [UPG91119.1]; L2Y96_01485 [UPG90468.1]; L2Y96_09530 (PgaC) [UPG91981.1]; L2Y96_11715 [UPG88087.1]; L2Y96_00425 [UPG92417.1]; L2Y96_06605 [UPG91438.1]; L2Y96_12400 [UPG88220.1]; L2Y96_11700 [UPG88084.1]
GT4 (11): L2Y96_10020 [UPG92077.1]; L2Y96_10005 [UPG92074.1]; L2Y96_04855 [UPG91112.1]; L2Y96_10015 [UPG92076.1]; L2Y96_01280 [UPG90430.1]; L2Y96_04000 [UPG90948.1]; L2Y96_08710 [UPG91830.1]; L2Y96_19760 [UPG89600.1]; L2Y96_06615 [UPG91440.1]; L2Y96_11690 [UPG88082.1]; L2Y96_04005 [UPG90949.1]
GT4+GT4 (2): L2Y96_04910 (fragment) [UPG91123.1]; L2Y96_04825 [UPG91108.1]
GT9 (2): L2Y96_08155 [UPG91724.1]; L2Y96_14460 [UPG88618.1]
GT19 (1): L2Y96_16975 (LpxB) [UPG89075.1]
GT20 (1): L2Y96_18370 (OtsA) [UPG89343.1]
GT28 (2): L2Y96_18655 (MurG) [UPG89394.1]; L2Y96_14885 [UPG88687.1]
GT30 (1): L2Y96_19735 (WaaA) [UPG92394.1]
GT51 (4): L2Y96_02645 (PbpC) [UPG92283.1]; L2Y96_03165 [UPG90791.1]; L2Y96_04995 (MtgA) [UPG91138.1]; L2Y96_06450 (MrcB) [UPG91408.1]
GT119 (2): L2Y96_18660 (FtsW) [UPG89395.1]; L2Y96_19470 (RodA) [UPG89552.1]
GT121 (3): L2Y96_01275 [UPG90429.1]; L2Y96_10030 [UPG92079.1]; L2Y96_19755 [UPG89599.1]
GTnc (2): L2Y96_04915 (fragment) [UPG91124.1]; L2Y96_01270 [UPG90428.1]
CE4 (1): L2Y96_10010 [UPG92075.1]
CE4+GH153 (1): L2Y96_09535 (PgaB) [UPG91982.1]
CE9 (1): L2Y96_22325 (NagA) [UPG90080.1]
CE11 (1): L2Y96_18625 (LpxC) [UPG89388.1]
CBM5+GH18 (1): L2Y96_11290 [UPG88006.1]
CBM32 (1): L2Y96_21130 [UPG89862.1]
CBM48+GH13 (3): L2Y96_08830 (GlgX) [UPG91853.1]; L2Y96_08835 (TreZ) [UPG91854.1]; L2Y96_12620 (GlgX) [UPG88263.1]
CBM50 (4): L2Y96_19270 [UPG89514.1]; L2Y96_14700 [UPG88657.1]; L2Y96_01300 [UPG90433.1]; L2Y96_05795 [UPG91284.1]
CBM67+GH78 (1): L2Y96_21000 [UPG89837.1]
CBMnc+GH13 (1): L2Y96_08825 (GlgB) [UPG92327.1]